A KEGG organism pathway
Organism: Gemmatimonas phototrophica (Prokaryotes > Bacteria > Gemmatimonadota > Gemmatimonas)
Projected from a reference pathway through KEGG orthologs, so not all of it need apply to this organism.
Only part of this genome's gene assignments is listed here.

Genes
  GEMMAAP_04770: hypothetical protein [K01972; EC 6.5.1.2]
  GEMMAAP_04525: hypothetical protein [K03657; EC 5.6.2.4]
  GEMMAAP_08395: hypothetical protein [K03657; EC 5.6.2.4]
  GEMMAAP_04875: excinuclease ABC subunit A [K03701]
  GEMMAAP_11355: hypothetical protein [K03701]
  GEMMAAP_10145: excinuclease ABC subunit B [K03702]

This pathway is Nucleotide excision repair - Gemmatimonas phototrophica.
KEGG pathway gph03420
Class: Genetic Information Processing > Replication and repair

Nucleotide excision repair (NER) is a mechanism to recognize and repair bulky DNA damage caused by compounds, environmental carcinogens, and exposure to UV-light. In humans hereditary defects in the NER pathway are linked to at least three diseases: xeroderma pigmentosum (XP), Cockayne syndrome (CS), and trichothiodystrophy (TTD). The repair of damaged DNA involves at least 30 polypeptides within two different sub-pathways of NER known as transcription-coupled repair (TCR-NER) and global genome repair (GGR-NER). TCR refers to the expedited repair of lesions located in the actively transcribed strand of genes by RNA polymerase II (RNAP II). In GGR-NER the first step of damage recognition involves XPC-hHR23B complex together with XPE complex (in prokaryotes, uvrAB complex). The following steps of GGR-NER and TCR-NER are similar.
